L-methionine biosynthesis via salvage pathway in Nocardia ninae NBRC 108245

Class: Amino-acid biosynthesis. Proteins placed by automatic annotation (unreviewed entries).

Sub-pathway: S-methyl-5-thio-alpha-D-ribose 1-phosphate from S-methyl-5'-thioadenosine (phosphorylase route)
Step 1 of 1: S-methyl-5'-thioadenosine phosphorylase (EC 2.4.2.28). Genes: mtnP (NN4_46430, A0A511MHH9)
  S-methyl-5'-thioadenosine + phosphate = 5-(methylsulfanyl)-alpha-D-ribose 1-phosphate + adenine [RHEA:11852]

Sub-pathway: L-methionine from S-methyl-5-thio-alpha-D-ribose 1-phosphate
Step 1 of 6: S-methyl-5-thioribose-1-phosphate isomerase (EC 5.3.1.23). Genes: mtnA (NN4_22810, A0A511MAS0)
  5-(methylsulfanyl)-alpha-D-ribose 1-phosphate = 5-(methylsulfanyl)-D-ribulose 1-phosphate [RHEA:19989]
Step 5 of 6: acireductone dioxygenase (Ni(2+)-requiring) (EC 1.13.11.53); acireductone dioxygenase (Fe(2+)-requiring) (EC 1.13.11.54). Genes: mtnD (NN4_22820, A0A511MAS3)
  1,2-dihydroxy-5-(methylsulfanyl)pent-1-en-3-one + O2 = 3-(methylsulfanyl)propanoate + CO + formate + 2 H(+) [RHEA:14161]
  1,2-dihydroxy-5-(methylsulfanyl)pent-1-en-3-one + O2 = 4-methylsulfanyl-2-oxobutanoate + formate + 2 H(+) [RHEA:24504]
